9601 (GEMsforTrophicLevels): Protein assembly
Organism: Pongo abelii
24 reactions and 12 genes.

- 1827 ATP + 13 glycyl-tRNA(gly) + 1828 H2O + 63 L-alanyl-tRNA(ala) + 27 L-arginyl-tRNA(arg) + 17 L-asparaginyl-tRNA(asn) + 36 L-aspartyl-tRNA(asp) + 35 L-cysteinyl-tRNA(cys) + 20 L-glutaminyl-tRNA(gln) + 62 L-glutamyl-tRNA(glu) + 16 L-histidyl-tRNA(his) + 9 L-isoleucyl-tRNA(ile) + 64 L-leucyl-tRNA(leu) + 60 L-lysyl-tRNA(lys) + 7 L-methionyl-tRNA(met) + 35 L-phenylalanyl-tRNA(phe) + 24 L-prolyl-tRNA(pro) + 28 L-seryl-tRNA(ser) + 29 L-threonyl-tRNA(thr) + 2 L-tryptophanyl-tRNA(trp) + 19 L-tyrosyl-tRNA(tyr) + 43 L-valyl-tRNA(val) => 1827 ADP + albumin + 2425 H+ + 1827 Pi + 63 tRNA(ala) + 27 tRNA(arg) + 17 tRNA(asn) + 36 tRNA(asp) + 35 tRNA(cys) + 20 tRNA(gln) + 62 tRNA(glu) + 13 tRNA(gly) + 16 tRNA(his) + 9 tRNA(ile) + 64 tRNA(leu) + 60 tRNA(lys) + 7 tRNA(met) + 35 tRNA(phe) + 24 tRNA(pro) + 28 tRNA(ser) + 29 tRNA(thr) + 2 tRNA(trp) + 19 tRNA(tyr) + 43 tRNA(val) in the cytosol. HMR_5151, encoded by ALB.
- 1269 ATP + 16 glycyl-tRNA(gly) + 1270 H2O + 34 L-alanyl-tRNA(ala) + 16 L-arginyl-tRNA(arg) + 19 L-asparaginyl-tRNA(asn) + 25 L-aspartyl-tRNA(asp) + 3 L-cysteinyl-tRNA(cys) + 17 L-glutaminyl-tRNA(gln) + 29 L-glutamyl-tRNA(glu) + 9 L-histidyl-tRNA(his) + 20 L-isoleucyl-tRNA(ile) + 59 L-leucyl-tRNA(leu) + 26 L-lysyl-tRNA(lys) + 14 L-methionyl-tRNA(met) + 25 L-phenylalanyl-tRNA(phe) + 16 L-prolyl-tRNA(pro) + 30 L-seryl-tRNA(ser) + 29 L-threonyl-tRNA(thr) + 3 L-tryptophanyl-tRNA(trp) + 9 L-tyrosyl-tRNA(tyr) + 24 L-valyl-tRNA(val) => 1269 ADP + antichymotrypsin + 1680 H+ + 1269 Pi + 34 tRNA(ala) + 16 tRNA(arg) + 19 tRNA(asn) + 25 tRNA(asp) + 3 tRNA(cys) + 17 tRNA(gln) + 29 tRNA(glu) + 16 tRNA(gly) + 9 tRNA(his) + 20 tRNA(ile) + 59 tRNA(leu) + 26 tRNA(lys) + 14 tRNA(met) + 25 tRNA(phe) + 16 tRNA(pro) + 30 tRNA(ser) + 29 tRNA(thr) + 3 tRNA(trp) + 9 tRNA(tyr) + 24 tRNA(val) in the cytosol. HMR_5152, encoded by SERPINA3.
- 1254 ATP + 24 glycyl-tRNA(gly) + 1255 H2O + 26 L-alanyl-tRNA(ala) + 7 L-arginyl-tRNA(arg) + 19 L-asparaginyl-tRNA(asn) + 24 L-aspartyl-tRNA(asp) + 3 L-cysteinyl-tRNA(cys) + 18 L-glutaminyl-tRNA(gln) + 32 L-glutamyl-tRNA(glu) + 13 L-histidyl-tRNA(his) + 20 L-isoleucyl-tRNA(ile) + 51 L-leucyl-tRNA(leu) + 34 L-lysyl-tRNA(lys) + 10 L-methionyl-tRNA(met) + 27 L-phenylalanyl-tRNA(phe) + 19 L-prolyl-tRNA(pro) + 25 L-seryl-tRNA(ser) + 30 L-threonyl-tRNA(thr) + 3 L-tryptophanyl-tRNA(trp) + 6 L-tyrosyl-tRNA(tyr) + 27 L-valyl-tRNA(val) => 1254 ADP + antitrypsin + 1657 H+ + 1254 Pi + 26 tRNA(ala) + 7 tRNA(arg) + 19 tRNA(asn) + 24 tRNA(asp) + 3 tRNA(cys) + 18 tRNA(gln) + 32 tRNA(glu) + 24 tRNA(gly) + 13 tRNA(his) + 20 tRNA(ile) + 51 tRNA(leu) + 34 tRNA(lys) + 10 tRNA(met) + 27 tRNA(phe) + 19 tRNA(pro) + 25 tRNA(ser) + 30 tRNA(thr) + 3 tRNA(trp) + 6 tRNA(tyr) + 27 tRNA(val) in the cytosol. HMR_5153, encoded by SERPINA1.
- 13683 ATP + 207 glycyl-tRNA(gly) + 13684 H2O + 275 L-alanyl-tRNA(ala) + 150 L-arginyl-tRNA(arg) + 247 L-asparaginyl-tRNA(asn) + 233 L-aspartyl-tRNA(asp) + 25 L-cysteinyl-tRNA(cys) + 230 L-glutaminyl-tRNA(gln) + 298 L-glutamyl-tRNA(glu) + 115 L-histidyl-tRNA(his) + 285 L-isoleucyl-tRNA(ile) + 533 L-leucyl-tRNA(leu) + 357 L-lysyl-tRNA(lys) + 79 L-methionyl-tRNA(met) + 224 L-phenylalanyl-tRNA(phe) + 171 L-prolyl-tRNA(pro) + 392 L-seryl-tRNA(ser) + 300 L-threonyl-tRNA(thr) + 37 L-tryptophanyl-tRNA(trp) + 151 L-tyrosyl-tRNA(tyr) + 252 L-valyl-tRNA(val) => 13683 ADP + apoB100 + 18220 H+ + 13683 Pi + 275 tRNA(ala) + 150 tRNA(arg) + 247 tRNA(asn) + 233 tRNA(asp) + 25 tRNA(cys) + 230 tRNA(gln) + 298 tRNA(glu) + 207 tRNA(gly) + 115 tRNA(his) + 285 tRNA(ile) + 533 tRNA(leu) + 357 tRNA(lys) + 79 tRNA(met) + 224 tRNA(phe) + 171 tRNA(pro) + 392 tRNA(ser) + 300 tRNA(thr) + 37 tRNA(trp) + 151 tRNA(tyr) + 252 tRNA(val) in the cytosol. HMR_5154, encoded by APOB.
- 372 ATP + 6 glycyl-tRNA(gly) + 373 H2O + 11 L-alanyl-tRNA(ala) + 9 L-arginyl-tRNA(arg) + L-asparaginyl-tRNA(asn) + 8 L-aspartyl-tRNA(asp) + 2 L-cysteinyl-tRNA(cys) + 7 L-glutaminyl-tRNA(gln) + 5 L-glutamyl-tRNA(glu) + L-histidyl-tRNA(his) + 4 L-isoleucyl-tRNA(ile) + 20 L-leucyl-tRNA(leu) + 4 L-lysyl-tRNA(lys) + 5 L-methionyl-tRNA(met) + 3 L-phenylalanyl-tRNA(phe) + 9 L-prolyl-tRNA(pro) + 8 L-seryl-tRNA(ser) + 6 L-threonyl-tRNA(thr) + 4 L-tyrosyl-tRNA(tyr) + 11 L-valyl-tRNA(val) => 372 ADP + apo-[ACP] + 496 H+ + 372 Pi + 11 tRNA(ala) + 9 tRNA(arg) + tRNA(asn) + 8 tRNA(asp) + 2 tRNA(cys) + 7 tRNA(gln) + 5 tRNA(glu) + 6 tRNA(gly) + tRNA(his) + 4 tRNA(ile) + 20 tRNA(leu) + 4 tRNA(lys) + 5 tRNA(met) + 3 tRNA(phe) + 9 tRNA(pro) + 8 tRNA(ser) + 6 tRNA(thr) + 4 tRNA(tyr) + 11 tRNA(val) in the cytosol. HMR_5155, no gene assigned.
- 261 ATP + 3 glycyl-tRNA(gly) + 262 H2O + 3 L-alanyl-tRNA(ala) + L-arginyl-tRNA(arg) + L-asparaginyl-tRNA(asn) + 13 L-aspartyl-tRNA(asp) + L-cysteinyl-tRNA(cys) + 3 L-glutaminyl-tRNA(gln) + 9 L-glutamyl-tRNA(glu) + L-histidyl-tRNA(his) + 8 L-isoleucyl-tRNA(ile) + 10 L-leucyl-tRNA(leu) + 7 L-lysyl-tRNA(lys) + 5 L-methionyl-tRNA(met) + 3 L-phenylalanyl-tRNA(phe) + 5 L-prolyl-tRNA(pro) + 3 L-seryl-tRNA(ser) + L-threonyl-tRNA(thr) + 4 L-tyrosyl-tRNA(tyr) + 6 L-valyl-tRNA(val) => 261 ADP + 334 H+ + mitoApo-[ACP] + 261 Pi + 3 tRNA(ala) + tRNA(arg) + tRNA(asn) + 13 tRNA(asp) + tRNA(cys) + 3 tRNA(gln) + 9 tRNA(glu) + 3 tRNA(gly) + tRNA(his) + 8 tRNA(ile) + 10 tRNA(leu) + 7 tRNA(lys) + 5 tRNA(met) + 3 tRNA(phe) + 5 tRNA(pro) + 3 tRNA(ser) + tRNA(thr) + 4 tRNA(tyr) + 6 tRNA(val) in the cytosol. HMR_5156, no gene assigned.
- 249 ATP + 3 glycyl-tRNA(gly) + 250 H2O + 5 L-alanyl-tRNA(ala) + 4 L-arginyl-tRNA(arg) + L-asparaginyl-tRNA(asn) + 4 L-aspartyl-tRNA(asp) + 3 L-glutaminyl-tRNA(gln) + 8 L-glutamyl-tRNA(glu) + 4 L-isoleucyl-tRNA(ile) + 12 L-leucyl-tRNA(leu) + 9 L-lysyl-tRNA(lys) + 2 L-methionyl-tRNA(met) + 4 L-phenylalanyl-tRNA(phe) + 4 L-prolyl-tRNA(pro) + 9 L-seryl-tRNA(ser) + 3 L-threonyl-tRNA(thr) + L-tryptophanyl-tRNA(trp) + 7 L-valyl-tRNA(val) => 249 ADP + apoC1 + 333 H+ + 249 Pi + 5 tRNA(ala) + 4 tRNA(arg) + tRNA(asn) + 4 tRNA(asp) + 3 tRNA(gln) + 8 tRNA(glu) + 3 tRNA(gly) + 4 tRNA(ile) + 12 tRNA(leu) + 9 tRNA(lys) + 2 tRNA(met) + 4 tRNA(phe) + 4 tRNA(pro) + 9 tRNA(ser) + 3 tRNA(thr) + tRNA(trp) + 7 tRNA(val) in the cytosol. HMR_5157, encoded by ENSPPYG00000010100.
- 303 ATP + 5 glycyl-tRNA(gly) + 304 H2O + 7 L-alanyl-tRNA(ala) + 2 L-arginyl-tRNA(arg) + L-asparaginyl-tRNA(asn) + 4 L-aspartyl-tRNA(asp) + 8 L-glutaminyl-tRNA(gln) + 8 L-glutamyl-tRNA(glu) + L-isoleucyl-tRNA(ile) + 15 L-leucyl-tRNA(leu) + 6 L-lysyl-tRNA(lys) + 3 L-methionyl-tRNA(met) + 4 L-phenylalanyl-tRNA(phe) + 5 L-prolyl-tRNA(pro) + 9 L-seryl-tRNA(ser) + 10 L-threonyl-tRNA(thr) + L-tryptophanyl-tRNA(trp) + 5 L-tyrosyl-tRNA(tyr) + 7 L-valyl-tRNA(val) => 303 ADP + apoC2 + 400 H+ + 303 Pi + 7 tRNA(ala) + 2 tRNA(arg) + tRNA(asn) + 4 tRNA(asp) + 8 tRNA(gln) + 8 tRNA(glu) + 5 tRNA(gly) + tRNA(ile) + 15 tRNA(leu) + 6 tRNA(lys) + 3 tRNA(met) + 4 tRNA(phe) + 5 tRNA(pro) + 9 tRNA(ser) + 10 tRNA(thr) + tRNA(trp) + 5 tRNA(tyr) + 7 tRNA(val) in the cytosol. HMR_5158, encoded by APOC2.
- 297 ATP + 3 glycyl-tRNA(gly) + 298 H2O + 15 L-alanyl-tRNA(ala) + 4 L-arginyl-tRNA(arg) + 7 L-aspartyl-tRNA(asp) + 6 L-glutaminyl-tRNA(gln) + 5 L-glutamyl-tRNA(glu) + L-histidyl-tRNA(his) + 11 L-leucyl-tRNA(leu) + 6 L-lysyl-tRNA(lys) + 3 L-methionyl-tRNA(met) + 4 L-phenylalanyl-tRNA(phe) + 3 L-prolyl-tRNA(pro) + 12 L-seryl-tRNA(ser) + 5 L-threonyl-tRNA(thr) + 3 L-tryptophanyl-tRNA(trp) + 2 L-tyrosyl-tRNA(tyr) + 9 L-valyl-tRNA(val) => 297 ADP + apoC3 + 394 H+ + 297 Pi + 15 tRNA(ala) + 4 tRNA(arg) + 7 tRNA(asp) + 6 tRNA(gln) + 5 tRNA(glu) + 3 tRNA(gly) + tRNA(his) + 11 tRNA(leu) + 6 tRNA(lys) + 3 tRNA(met) + 4 tRNA(phe) + 3 tRNA(pro) + 12 tRNA(ser) + 5 tRNA(thr) + 3 tRNA(trp) + 2 tRNA(tyr) + 9 tRNA(val) in the cytosol. HMR_5159, encoded by APOC3.
- 8022 ATP + 262 glycyl-tRNA(gly) + 8023 H2O + 134 L-alanyl-tRNA(ala) + 134 L-arginyl-tRNA(arg) + 138 L-asparaginyl-tRNA(asn) + 176 L-aspartyl-tRNA(asp) + 48 L-cysteinyl-tRNA(cys) + 110 L-glutaminyl-tRNA(gln) + 186 L-glutamyl-tRNA(glu) + 62 L-histidyl-tRNA(his) + 104 L-isoleucyl-tRNA(ile) + 166 L-leucyl-tRNA(leu) + 154 L-lysyl-tRNA(lys) + 48 L-methionyl-tRNA(met) + 98 L-phenylalanyl-tRNA(phe) + 114 L-prolyl-tRNA(pro) + 278 L-seryl-tRNA(ser) + 182 L-threonyl-tRNA(thr) + 60 L-tryptophanyl-tRNA(trp) + 98 L-tyrosyl-tRNA(tyr) + 122 L-valyl-tRNA(val) => 8022 ADP + fibrinogen + 10622 H+ + 8022 Pi + 134 tRNA(ala) + 134 tRNA(arg) + 138 tRNA(asn) + 176 tRNA(asp) + 48 tRNA(cys) + 110 tRNA(gln) + 186 tRNA(glu) + 262 tRNA(gly) + 62 tRNA(his) + 104 tRNA(ile) + 166 tRNA(leu) + 154 tRNA(lys) + 48 tRNA(met) + 98 tRNA(phe) + 114 tRNA(pro) + 278 tRNA(ser) + 182 tRNA(thr) + 60 tRNA(trp) + 98 tRNA(tyr) + 122 tRNA(val) in the cytosol. HMR_5160, encoded by ENSPPYG00000015140.
- 1218 ATP + 31 glycyl-tRNA(gly) + 1219 H2O + 30 L-alanyl-tRNA(ala) + 9 L-arginyl-tRNA(arg) + 21 L-asparaginyl-tRNA(asn) + 25 L-aspartyl-tRNA(asp) + 12 L-cysteinyl-tRNA(cys) + 17 L-glutaminyl-tRNA(gln) + 25 L-glutamyl-tRNA(glu) + 13 L-histidyl-tRNA(his) + 18 L-isoleucyl-tRNA(ile) + 31 L-leucyl-tRNA(leu) + 35 L-lysyl-tRNA(lys) + 5 L-methionyl-tRNA(met) + 8 L-phenylalanyl-tRNA(phe) + 21 L-prolyl-tRNA(pro) + 18 L-seryl-tRNA(ser) + 22 L-threonyl-tRNA(thr) + 8 L-tryptophanyl-tRNA(trp) + 21 L-tyrosyl-tRNA(tyr) + 36 L-valyl-tRNA(val) => 1218 ADP + 1618 H+ + haptoglobin + 1218 Pi + 30 tRNA(ala) + 9 tRNA(arg) + 21 tRNA(asn) + 25 tRNA(asp) + 12 tRNA(cys) + 17 tRNA(gln) + 25 tRNA(glu) + 31 tRNA(gly) + 13 tRNA(his) + 18 tRNA(ile) + 31 tRNA(leu) + 35 tRNA(lys) + 5 tRNA(met) + 8 tRNA(phe) + 21 tRNA(pro) + 18 tRNA(ser) + 22 tRNA(thr) + 8 tRNA(trp) + 21 tRNA(tyr) + 36 tRNA(val) in the cytosol. HMR_5161, no gene assigned.
- 2430 ATP + 62 glycyl-tRNA(gly) + 2431 H2O + 37 L-alanyl-tRNA(ala) + 42 L-arginyl-tRNA(arg) + 40 L-asparaginyl-tRNA(asn) + 36 L-aspartyl-tRNA(asp) + 48 L-cysteinyl-tRNA(cys) + 31 L-glutaminyl-tRNA(gln) + 56 L-glutamyl-tRNA(glu) + 24 L-histidyl-tRNA(his) + 22 L-isoleucyl-tRNA(ile) + 48 L-leucyl-tRNA(leu) + 49 L-lysyl-tRNA(lys) + 11 L-methionyl-tRNA(met) + 21 L-phenylalanyl-tRNA(phe) + 69 L-prolyl-tRNA(pro) + 56 L-seryl-tRNA(ser) + 61 L-threonyl-tRNA(thr) + 19 L-tryptophanyl-tRNA(trp) + 30 L-tyrosyl-tRNA(tyr) + 48 L-valyl-tRNA(val) => 2430 ADP + 3239 H+ + 2430 Pi + plasminogen + 37 tRNA(ala) + 42 tRNA(arg) + 40 tRNA(asn) + 36 tRNA(asp) + 48 tRNA(cys) + 31 tRNA(gln) + 56 tRNA(glu) + 62 tRNA(gly) + 24 tRNA(his) + 22 tRNA(ile) + 48 tRNA(leu) + 49 tRNA(lys) + 11 tRNA(met) + 21 tRNA(phe) + 69 tRNA(pro) + 56 tRNA(ser) + 61 tRNA(thr) + 19 tRNA(trp) + 30 tRNA(tyr) + 48 tRNA(val) in the cytosol. HMR_5162, encoded by PLG.
- 1866 ATP + 49 glycyl-tRNA(gly) + 1867 H2O + 42 L-alanyl-tRNA(ala) + 44 L-arginyl-tRNA(arg) + 25 L-asparaginyl-tRNA(asn) + 35 L-aspartyl-tRNA(asp) + 26 L-cysteinyl-tRNA(cys) + 26 L-glutaminyl-tRNA(gln) + 51 L-glutamyl-tRNA(glu) + 13 L-histidyl-tRNA(his) + 22 L-isoleucyl-tRNA(ile) + 51 L-leucyl-tRNA(leu) + 29 L-lysyl-tRNA(lys) + 9 L-methionyl-tRNA(met) + 21 L-phenylalanyl-tRNA(phe) + 33 L-prolyl-tRNA(pro) + 38 L-seryl-tRNA(ser) + 36 L-threonyl-tRNA(thr) + 14 L-tryptophanyl-tRNA(trp) + 21 L-tyrosyl-tRNA(tyr) + 37 L-valyl-tRNA(val) => 1866 ADP + 2475 H+ + 1866 Pi + prothrombin + 42 tRNA(ala) + 44 tRNA(arg) + 25 tRNA(asn) + 35 tRNA(asp) + 26 tRNA(cys) + 26 tRNA(gln) + 51 tRNA(glu) + 49 tRNA(gly) + 13 tRNA(his) + 22 tRNA(ile) + 51 tRNA(leu) + 29 tRNA(lys) + 9 tRNA(met) + 21 tRNA(phe) + 33 tRNA(pro) + 38 tRNA(ser) + 36 tRNA(thr) + 14 tRNA(trp) + 21 tRNA(tyr) + 37 tRNA(val) in the cytosol. HMR_5163, encoded by F2.
- 2094 ATP + 52 glycyl-tRNA(gly) + 2095 H2O + 61 L-alanyl-tRNA(ala) + 27 L-arginyl-tRNA(arg) + 34 L-asparaginyl-tRNA(asn) + 45 L-aspartyl-tRNA(asp) + 40 L-cysteinyl-tRNA(cys) + 17 L-glutaminyl-tRNA(gln) + 42 L-glutamyl-tRNA(glu) + 19 L-histidyl-tRNA(his) + 15 L-isoleucyl-tRNA(ile) + 65 L-leucyl-tRNA(leu) + 58 L-lysyl-tRNA(lys) + 10 L-methionyl-tRNA(met) + 28 L-phenylalanyl-tRNA(phe) + 32 L-prolyl-tRNA(pro) + 41 L-seryl-tRNA(ser) + 30 L-threonyl-tRNA(thr) + 8 L-tryptophanyl-tRNA(trp) + 26 L-tyrosyl-tRNA(tyr) + 48 L-valyl-tRNA(val) => [apotransferin] + 2094 ADP + 2790 H+ + 2094 Pi + 61 tRNA(ala) + 27 tRNA(arg) + 34 tRNA(asn) + 45 tRNA(asp) + 40 tRNA(cys) + 17 tRNA(gln) + 42 tRNA(glu) + 52 tRNA(gly) + 19 tRNA(his) + 15 tRNA(ile) + 65 tRNA(leu) + 58 tRNA(lys) + 10 tRNA(met) + 28 tRNA(phe) + 32 tRNA(pro) + 41 tRNA(ser) + 30 tRNA(thr) + 8 tRNA(trp) + 26 tRNA(tyr) + 48 tRNA(val) in the cytosol. HMR_5164, encoded by TFRC.
- 951 ATP + 18 glycyl-tRNA(gly) + 952 H2O + 39 L-alanyl-tRNA(ala) + 34 L-arginyl-tRNA(arg) + L-asparaginyl-tRNA(asn) + 11 L-aspartyl-tRNA(asp) + 2 L-cysteinyl-tRNA(cys) + 32 L-glutaminyl-tRNA(gln) + 40 L-glutamyl-tRNA(glu) + 2 L-histidyl-tRNA(his) + 2 L-isoleucyl-tRNA(ile) + 41 L-leucyl-tRNA(leu) + 13 L-lysyl-tRNA(lys) + 8 L-methionyl-tRNA(met) + 4 L-phenylalanyl-tRNA(phe) + 8 L-prolyl-tRNA(pro) + 14 L-seryl-tRNA(ser) + 12 L-threonyl-tRNA(thr) + 8 L-tryptophanyl-tRNA(trp) + 4 L-tyrosyl-tRNA(tyr) + 24 L-valyl-tRNA(val) => 951 ADP + apoE + 1264 H+ + 951 Pi + 39 tRNA(ala) + 34 tRNA(arg) + tRNA(asn) + 11 tRNA(asp) + 2 tRNA(cys) + 32 tRNA(gln) + 40 tRNA(glu) + 18 tRNA(gly) + 2 tRNA(his) + 2 tRNA(ile) + 41 tRNA(leu) + 13 tRNA(lys) + 8 tRNA(met) + 4 tRNA(phe) + 8 tRNA(pro) + 14 tRNA(ser) + 12 tRNA(thr) + 8 tRNA(trp) + 4 tRNA(tyr) + 24 tRNA(val) in the cytosol. HMR_5165, encoded by APOE.
- 315 ATP + 5 glycyl-tRNA(gly) + 316 H2O + 8 L-alanyl-tRNA(ala) + 3 L-asparaginyl-tRNA(asn) + 7 L-aspartyl-tRNA(asp) + 5 L-cysteinyl-tRNA(cys) + 5 L-glutaminyl-tRNA(gln) + 10 L-glutamyl-tRNA(glu) + L-histidyl-tRNA(his) + 4 L-isoleucyl-tRNA(ile) + 6 L-leucyl-tRNA(leu) + 12 L-lysyl-tRNA(lys) + 3 L-methionyl-tRNA(met) + 9 L-phenylalanyl-tRNA(phe) + 3 L-prolyl-tRNA(pro) + 7 L-seryl-tRNA(ser) + 4 L-threonyl-tRNA(thr) + L-tryptophanyl-tRNA(trp) + L-tyrosyl-tRNA(tyr) + 11 L-valyl-tRNA(val) => 315 ADP + 415 H+ + 315 Pi + thioredoxin + 8 tRNA(ala) + 3 tRNA(asn) + 7 tRNA(asp) + 5 tRNA(cys) + 5 tRNA(gln) + 10 tRNA(glu) + 5 tRNA(gly) + tRNA(his) + 4 tRNA(ile) + 6 tRNA(leu) + 12 tRNA(lys) + 3 tRNA(met) + 9 tRNA(phe) + 3 tRNA(pro) + 7 tRNA(ser) + 4 tRNA(thr) + tRNA(trp) + tRNA(tyr) + 11 tRNA(val) in the cytosol. HMR_5167, no gene assigned. PMID 14702039, 15164053, 16097034, 1874447, 1998498, 2176490, 2785919, 3170595.
- 498 ATP + 10 glycyl-tRNA(gly) + 499 H2O + 11 L-alanyl-tRNA(ala) + 9 L-arginyl-tRNA(arg) + 4 L-asparaginyl-tRNA(asn) + 12 L-aspartyl-tRNA(asp) + 3 L-cysteinyl-tRNA(cys) + 10 L-glutaminyl-tRNA(gln) + 6 L-glutamyl-tRNA(glu) + 3 L-histidyl-tRNA(his) + 9 L-isoleucyl-tRNA(ile) + 15 L-leucyl-tRNA(leu) + 11 L-lysyl-tRNA(lys) + 4 L-methionyl-tRNA(met) + 6 L-phenylalanyl-tRNA(phe) + 12 L-prolyl-tRNA(pro) + 8 L-seryl-tRNA(ser) + 12 L-threonyl-tRNA(thr) + 2 L-tryptophanyl-tRNA(trp) + 2 L-tyrosyl-tRNA(tyr) + 17 L-valyl-tRNA(val) => 498 ADP + 666 H+ + mitothioredoxin + 498 Pi + 11 tRNA(ala) + 9 tRNA(arg) + 4 tRNA(asn) + 12 tRNA(asp) + 3 tRNA(cys) + 10 tRNA(gln) + 6 tRNA(glu) + 10 tRNA(gly) + 3 tRNA(his) + 9 tRNA(ile) + 15 tRNA(leu) + 11 tRNA(lys) + 4 tRNA(met) + 6 tRNA(phe) + 12 tRNA(pro) + 8 tRNA(ser) + 12 tRNA(thr) + 2 tRNA(trp) + 2 tRNA(tyr) + 17 tRNA(val) in the cytosol. HMR_5168, no gene assigned. PMID 10591208, 12032145, 12080052, 15461802, 15489334, 16195549.
- 855 ATP + 21 glycyl-tRNA(gly) + 856 H2O + 21 L-alanyl-tRNA(ala) + 20 L-arginyl-tRNA(arg) + 11 L-asparaginyl-tRNA(asn) + 10 L-aspartyl-tRNA(asp) + 5 L-cysteinyl-tRNA(cys) + 17 L-glutaminyl-tRNA(gln) + 22 L-glutamyl-tRNA(glu) + 6 L-histidyl-tRNA(his) + 10 L-isoleucyl-tRNA(ile) + 31 L-leucyl-tRNA(leu) + 19 L-lysyl-tRNA(lys) + 12 L-methionyl-tRNA(met) + 6 L-phenylalanyl-tRNA(phe) + 12 L-prolyl-tRNA(pro) + 20 L-seryl-tRNA(ser) + 12 L-threonyl-tRNA(thr) + 5 L-tryptophanyl-tRNA(trp) + 4 L-tyrosyl-tRNA(tyr) + 21 L-valyl-tRNA(val) => 855 ADP + 1147 H+ + 855 Pi + STAR + 21 tRNA(ala) + 20 tRNA(arg) + 11 tRNA(asn) + 10 tRNA(asp) + 5 tRNA(cys) + 17 tRNA(gln) + 22 tRNA(glu) + 21 tRNA(gly) + 6 tRNA(his) + 10 tRNA(ile) + 31 tRNA(leu) + 19 tRNA(lys) + 12 tRNA(met) + 6 tRNA(phe) + 12 tRNA(pro) + 20 tRNA(ser) + 12 tRNA(thr) + 5 tRNA(trp) + 4 tRNA(tyr) + 21 tRNA(val) in the cytosol. HMR_5169, no gene assigned.
- 579 ATP + 13 glycyl-tRNA(gly) + 580 H2O + 10 L-alanyl-tRNA(ala) + 4 L-arginyl-tRNA(arg) + 3 L-asparaginyl-tRNA(asn) + 9 L-aspartyl-tRNA(asp) + 8 L-cysteinyl-tRNA(cys) + 4 L-glutaminyl-tRNA(gln) + 11 L-glutamyl-tRNA(glu) + 3 L-histidyl-tRNA(his) + 12 L-isoleucyl-tRNA(ile) + 28 L-leucyl-tRNA(leu) + 11 L-lysyl-tRNA(lys) + 4 L-methionyl-tRNA(met) + 5 L-phenylalanyl-tRNA(phe) + 19 L-prolyl-tRNA(pro) + 20 L-seryl-tRNA(ser) + 10 L-threonyl-tRNA(thr) + 3 L-tryptophanyl-tRNA(trp) + 4 L-tyrosyl-tRNA(tyr) + 12 L-valyl-tRNA(val) => 579 ADP + GM2A + 767 H+ + 579 Pi + 10 tRNA(ala) + 4 tRNA(arg) + 3 tRNA(asn) + 9 tRNA(asp) + 8 tRNA(cys) + 4 tRNA(gln) + 11 tRNA(glu) + 13 tRNA(gly) + 3 tRNA(his) + 12 tRNA(ile) + 28 tRNA(leu) + 11 tRNA(lys) + 4 tRNA(met) + 5 tRNA(phe) + 19 tRNA(pro) + 20 tRNA(ser) + 10 tRNA(thr) + 3 tRNA(trp) + 4 tRNA(tyr) + 12 tRNA(val) in the cytosol. HMR_5170, no gene assigned.
- 975 ATP + 28 glycyl-tRNA(gly) + 976 H2O + 38 L-alanyl-tRNA(ala) + 23 L-arginyl-tRNA(arg) + 5 L-asparaginyl-tRNA(asn) + 14 L-aspartyl-tRNA(asp) + 6 L-cysteinyl-tRNA(cys) + 7 L-glutaminyl-tRNA(gln) + 15 L-glutamyl-tRNA(glu) + 10 L-histidyl-tRNA(his) + 6 L-isoleucyl-tRNA(ile) + 37 L-leucyl-tRNA(leu) + 14 L-lysyl-tRNA(lys) + 14 L-methionyl-tRNA(met) + 10 L-phenylalanyl-tRNA(phe) + 26 L-prolyl-tRNA(pro) + 25 L-seryl-tRNA(ser) + 10 L-threonyl-tRNA(thr) + 3 L-tryptophanyl-tRNA(trp) + 14 L-tyrosyl-tRNA(tyr) + 20 L-valyl-tRNA(val) => 975 ADP + apocytochrome-C + 1308 H+ + 975 Pi + 38 tRNA(ala) + 23 tRNA(arg) + 5 tRNA(asn) + 14 tRNA(asp) + 6 tRNA(cys) + 7 tRNA(gln) + 15 tRNA(glu) + 28 tRNA(gly) + 10 tRNA(his) + 6 tRNA(ile) + 37 tRNA(leu) + 14 tRNA(lys) + 14 tRNA(met) + 10 tRNA(phe) + 26 tRNA(pro) + 25 tRNA(ser) + 10 tRNA(thr) + 3 tRNA(trp) + 14 tRNA(tyr) + 20 tRNA(val) in the cytosol. HMR_5171, no gene assigned.
- 1050 ATP + 18 glycyl-tRNA(gly) + 1051 H2O + 22 L-alanyl-tRNA(ala) + 12 L-arginyl-tRNA(arg) + 12 L-asparaginyl-tRNA(asn) + 26 L-aspartyl-tRNA(asp) + 6 L-cysteinyl-tRNA(cys) + 14 L-glutaminyl-tRNA(gln) + 15 L-glutamyl-tRNA(glu) + 9 L-histidyl-tRNA(his) + 12 L-isoleucyl-tRNA(ile) + 39 L-leucyl-tRNA(leu) + 18 L-lysyl-tRNA(lys) + 8 L-methionyl-tRNA(met) + 20 L-phenylalanyl-tRNA(phe) + 15 L-prolyl-tRNA(pro) + 31 L-seryl-tRNA(ser) + 25 L-threonyl-tRNA(thr) + 7 L-tryptophanyl-tRNA(trp) + 13 L-tyrosyl-tRNA(tyr) + 28 L-valyl-tRNA(val) => 1050 ADP + glycogenin + 1389 H+ + 1050 Pi + 22 tRNA(ala) + 12 tRNA(arg) + 12 tRNA(asn) + 26 tRNA(asp) + 6 tRNA(cys) + 14 tRNA(gln) + 15 tRNA(glu) + 18 tRNA(gly) + 9 tRNA(his) + 12 tRNA(ile) + 39 tRNA(leu) + 18 tRNA(lys) + 8 tRNA(met) + 20 tRNA(phe) + 15 tRNA(pro) + 31 tRNA(ser) + 25 tRNA(thr) + 7 tRNA(trp) + 13 tRNA(tyr) + 28 tRNA(val) in the cytosol. HMR_5172, no gene assigned. PMID 10395894, 10721716, 15489334, 8602861, 8661012.
- 1404 ATP + 28 glycyl-tRNA(gly) + 1405 H2O + 31 L-alanyl-tRNA(ala) + 19 L-arginyl-tRNA(arg) + 19 L-asparaginyl-tRNA(asn) + 27 L-aspartyl-tRNA(asp) + 19 L-cysteinyl-tRNA(cys) + 16 L-glutaminyl-tRNA(gln) + 34 L-glutamyl-tRNA(glu) + 13 L-histidyl-tRNA(his) + 29 L-isoleucyl-tRNA(ile) + 47 L-leucyl-tRNA(leu) + 33 L-lysyl-tRNA(lys) + 15 L-methionyl-tRNA(met) + 22 L-phenylalanyl-tRNA(phe) + 20 L-prolyl-tRNA(pro) + 37 L-seryl-tRNA(ser) + 18 L-threonyl-tRNA(thr) + 14 L-tyrosyl-tRNA(tyr) + 27 L-valyl-tRNA(val) => 1404 ADP + 1863 H+ + 1404 Pi + PPARA + 31 tRNA(ala) + 19 tRNA(arg) + 19 tRNA(asn) + 27 tRNA(asp) + 19 tRNA(cys) + 16 tRNA(gln) + 34 tRNA(glu) + 28 tRNA(gly) + 13 tRNA(his) + 29 tRNA(ile) + 47 tRNA(leu) + 33 tRNA(lys) + 15 tRNA(met) + 22 tRNA(phe) + 20 tRNA(pro) + 37 tRNA(ser) + 18 tRNA(thr) + 14 tRNA(tyr) + 27 tRNA(val) in the cytosol. HMR_5173, no gene assigned.
- 1425 ATP + 32 glycyl-tRNA(gly) + 1426 H2O + 34 L-alanyl-tRNA(ala) + 22 L-arginyl-tRNA(arg) + 20 L-asparaginyl-tRNA(asn) + 22 L-aspartyl-tRNA(asp) + 10 L-cysteinyl-tRNA(cys) + 13 L-glutaminyl-tRNA(gln) + 31 L-glutamyl-tRNA(glu) + 16 L-histidyl-tRNA(his) + 25 L-isoleucyl-tRNA(ile) + 38 L-leucyl-tRNA(leu) + 35 L-lysyl-tRNA(lys) + 7 L-methionyl-tRNA(met) + 21 L-phenylalanyl-tRNA(phe) + 20 L-prolyl-tRNA(pro) + 43 L-seryl-tRNA(ser) + 25 L-threonyl-tRNA(thr) + 9 L-tryptophanyl-tRNA(trp) + 17 L-tyrosyl-tRNA(tyr) + 35 L-valyl-tRNA(val) => 1425 ADP + 1904 H+ + LPL + 1425 Pi + 34 tRNA(ala) + 22 tRNA(arg) + 20 tRNA(asn) + 22 tRNA(asp) + 10 tRNA(cys) + 13 tRNA(gln) + 31 tRNA(glu) + 32 tRNA(gly) + 16 tRNA(his) + 25 tRNA(ile) + 38 tRNA(leu) + 35 tRNA(lys) + 7 tRNA(met) + 21 tRNA(phe) + 20 tRNA(pro) + 43 tRNA(ser) + 25 tRNA(thr) + 9 tRNA(trp) + 17 tRNA(tyr) + 35 tRNA(val) in the cytosol. HMR_5174, no gene assigned.
- 0.6 alanine + 0.377 arginine + 0.2881 asparagine + 0.359 aspartate + 0.145 cysteine + 0.386 glutamate + 0.322 glutamine + 0.538 glycine + 0.143 histidine + 0.324 isoleucine + 0.564 leucine + 0.57 lysine + 0.138 methionine + 0.219 phenylalanine + 0.313 proline + 0.43 serine + 0.386 threonine + 0.044 tryptophan + 0.182 tyrosine + 0.416 valine => [protein] in the cytosol. PROTEIN BS, no gene assigned.